# Terpenoid backbone biosynthesis - Campylobacter insulaenigrae
KEGG pathway cis00900
Organism: Campylobacter insulaenigrae (Prokaryotes > Bacteria > Campylobacterota > Campylobacter)
Projected from a reference pathway through KEGG orthologs, so not all of it need apply to this organism.
Class: Metabolism > Metabolism of terpenoids and polyketides

Terpenoids, also known as isoprenoids, are a large class of natural products consisting of isoprene (C5) units. There are two biosynthetic pathways, the mevalonate pathway and the non-mevalonate pathway or the MEP/DOXP pathway, for the terpenoid building blocks: isopentenyl diphosphate (IPP) and dimethylallyl diphosphate (DMAPP). The action of prenyltransferases then generates higher-order building blocks: geranyl diphosphate (GPP), farsenyl diphosphate (FPP), and geranylgeranyl diphosphate (GGPP), which are the precursors of monoterpenoids (C10), sesquiterpenoids (C15), and diterpenoids (C20), respectively. Condensation of these building blocks gives rise to the precursors of sterols (C30) and carotenoids (C40). The MEP/DOXP pathway is absent in higher animals and fungi, but in green plants the MEP/DOXP and mevalonate pathways co-exist in separate cellular compartments. The MEP/DOXP pathway, operating in the plastids, is responsible for the formation of essential oil monoterpenes and linalyl acetate, some sesquiterpenes, diterpenes, and carotenoids and phytol. The mevalonate pathway, operating in the cytosol, gives rise to triterpenes, sterols, and most sesquiterpenes.

C5 isoprenoid biosynthesis, non-mevalonate pathway (module M00096, partly present)
1) D-Glyceraldehyde 3-phosphate + Pyruvate <=> 1-Deoxy-D-xylulose 5-phosphate. Pyruvate + D-Glyceraldehyde 3-phosphate <=> 1-Deoxy-D-xylulose 5-phosphate + CO2 (R05636, EC 2.2.1.7). Catalysed by 1-deoxy-D-xylulose-5-phosphate synthase: dxs (CINS_1303).
2) 1-Deoxy-D-xylulose 5-phosphate => 2-C-Methyl-D-erythritol 4-phosphate. 2-C-Methyl-D-erythritol 4-phosphate + NADP+ <=> 1-Deoxy-D-xylulose 5-phosphate + NADPH + H+ (R05688, EC 1.1.1.267). Catalysed by 1-deoxy-D-xylulose-5-phosphate reductoisomerase: dxr (CINS_1470).
3) 2-C-Methyl-D-erythritol 4-phosphate => 4-(Cytidine 5'-diphospho)-2-C-methyl-D-erythritol. 2-C-Methyl-D-erythritol 4-phosphate + CTP <=> 4-(Cytidine 5'-diphospho)-2-C-methyl-D-erythritol + Diphosphate (R05633, EC 2.7.7.60). Catalysed by 2-C-methyl-D-erythritol 4-phosphate cytidylyltransferase / 2-C-methyl-D-erythritol 2,4-cyclodiphosphate synthase: ispDF (CINS_0241).
4) 4-(Cytidine 5'-diphospho)-2-C-methyl-D-erythritol => 2-Phospho-4-(cytidine 5'-diphospho)-2-C-methyl-D-erythritol. 4-(Cytidine 5'-diphospho)-2-C-methyl-D-erythritol + ATP <=> 2-Phospho-4-(cytidine 5'-diphospho)-2-C-methyl-D-erythritol + ADP (R05634, EC 2.7.1.148). Catalysed by 4-diphosphocytidyl-2-C-methyl-D-erythritol kinase: ispE (CINS_1023).
5) 2-Phospho-4-(cytidine 5'-diphospho)-2-C-methyl-D-erythritol => 2-C-Methyl-D-erythritol 2,4-cyclodiphosphate. 2-Phospho-4-(cytidine 5'-diphospho)-2-C-methyl-D-erythritol <=> 2-C-Methyl-D-erythritol 2,4-cyclodiphosphate + CMP (R05637, EC 4.6.1.12). Catalysed by 2-C-methyl-D-erythritol 4-phosphate cytidylyltransferase / 2-C-methyl-D-erythritol 2,4-cyclodiphosphate synthase: ispDF.
6) 2-C-Methyl-D-erythritol 2,4-cyclodiphosphate => 1-Hydroxy-2-methyl-2-butenyl 4-diphosphate. 2-C-Methyl-D-erythritol 2,4-cyclodiphosphate + 2 Reduced ferredoxin <=> 1-Hydroxy-2-methyl-2-butenyl 4-diphosphate + H2O + 2 Oxidized ferredoxin (R08689, EC 1.17.7.1). Catalysed by (E)-4-hydroxy-3-methylbut-2-enyl-diphosphate synthase: ispG (CINS_1143). Alternatively: 1-Hydroxy-2-methyl-2-butenyl 4-diphosphate + H2O + Oxidized flavodoxin <=> 2-C-Methyl-D-erythritol 2,4-cyclodiphosphate + Reduced flavodoxin (R10859, EC 1.17.7.3). Catalysed by (E)-4-hydroxy-3-methylbut-2-enyl-diphosphate synthase: ispG.
7) 1-Hydroxy-2-methyl-2-butenyl 4-diphosphate => Isopentenyl diphosphate. 1-Hydroxy-2-methyl-2-butenyl 4-diphosphate + 2 Reduced ferredoxin + 2 H+ <=> Isopentenyl diphosphate + 2 Oxidized ferredoxin + H2O (R05884, EC 1.17.7.4). Catalysed by 4-hydroxy-3-methylbut-2-en-1-yl diphosphate reductase: ispH (CINS_1153).
8) Isopentenyl diphosphate <=> Dimethylallyl diphosphate. Reaction R01123. No gene is listed for this step.

C10-C20 isoprenoid biosynthesis, bacteria (module M00364, partly present)
1) Dimethylallyl diphosphate + Isopentenyl diphosphate => Geranyl diphosphate. Dimethylallyl diphosphate + Isopentenyl diphosphate <=> Diphosphate + Geranyl diphosphate (R01658, EC 2.5.1.1). Catalysed by geranylgeranyl diphosphate synthase, type II: ispA (CINS_0110).
2) Geranyl diphosphate + Isopentenyl diphosphate => trans,trans-Farnesyl diphosphate. Geranyl diphosphate + Isopentenyl diphosphate <=> Diphosphate + trans,trans-Farnesyl diphosphate (R02003, EC 2.5.1.10). Catalysed by geranylgeranyl diphosphate synthase, type II: ispA.
3) trans,trans-Farnesyl diphosphate + Isopentenyl diphosphate => Geranylgeranyl diphosphate. trans,trans-Farnesyl diphosphate + Isopentenyl diphosphate <=> Diphosphate + Geranylgeranyl diphosphate (R02061, EC 2.5.1.29). Catalysed by geranylgeranyl diphosphate synthase, type II: ispA.

Further reactions
trans-Anhydromevalonate 5-phosphate => Isopentenyl phosphate. trans-Anhydromevalonate 5-phosphate <=> Isopentenyl phosphate + CO2 (R12895, EC 4.1.1.126). Catalysed by flavin prenyltransferase: ubiX (CINS_0718).
1-Hydroxy-2-methyl-2-butenyl 4-diphosphate => Dimethylallyl diphosphate. Dimethylallyl diphosphate + 2 Oxidized ferredoxin + H2O <=> 1-Hydroxy-2-methyl-2-butenyl 4-diphosphate + 2 Reduced ferredoxin + 2 H+ (R08210, EC 1.17.7.4). Catalysed by 4-hydroxy-3-methylbut-2-en-1-yl diphosphate reductase: ispH.
trans,trans-Farnesyl diphosphate => di-trans,poly-cis-Undecaprenyl diphosphate. trans,trans-Farnesyl diphosphate + 8 Isopentenyl diphosphate <=> di-trans,poly-cis-Undecaprenyl diphosphate + 8 Diphosphate (R06447, EC 2.5.1.31). Catalysed by undecaprenyl diphosphate synthase: ispU (CINS_0945).
trans,trans-Farnesyl diphosphate => all-trans-Octaprenyl diphosphate. trans,trans-Farnesyl diphosphate + 5 Isopentenyl diphosphate <=> all-trans-Octaprenyl diphosphate + 5 Diphosphate (R09248, EC 2.5.1.90). Catalysed by octaprenyl-diphosphate synthase: ispB (CINS_0746).
